A KEGG organism pathway
Organism: Anopheles stephensi (Asian malaria mosquito) (Eukaryotes > Animals > Insects > Diptera)
Genes are placed on KEGG's reference pathway by orthology. The organism may not use every step.

Interactions and regulation (reference wiring, genes placed by orthology)
Key: -> activation, -| inhibition, => induced expression, =| repressed expression, --- binding, -+- dissociation, ..> indirect effect, -/- lost interaction, ... state change.
118507656 [NRCAM] --- 118507656 [NRCAM]
118507656 [NRCAM] -> PlexA; 118506675 [ANK2]/118509040 [ANK2]
118506675 [ANK2]/118509040 [ANK2] --- kst/beta-Spec/alpha-Spec
Src64B -> Rho1
118506743 [NTN1]/118506747 [NTN1] --- 118513457 [UNC5] group (118513457 [UNC5], 118514517 [UNC5], 118514520 [UNC5], 118514530 [UNC5])
118513457 [UNC5] group -> csw
Src64B -> 118513457 [UNC5] group (phosphorylation)
Pak/Pak3 -> Cdc42; RhoL group (RhoL, Mtl, Rac1, 118509489 [RAC1])
sl -> D-myo-Inositol 1,4,5-trisphosphate
cno -> Rap1
PDZ-GEF -> Rap1
sli --- 118506207 [ROBO2]/118506315 [ROBO2]/118508115 [ROBO2]
118506207 [ROBO2]/118506315 [ROBO2]/118508115 [ROBO2] -> 118512362 [SRGAP]; Abl
118506207 [ROBO2]/118506315 [ROBO2]/118508115 [ROBO2] -| Akt
Abl -| arm (phosphorylation)
118512362 [SRGAP] -| Cdc42; Rho1
Akt -| sgg (phosphorylation)
sgg -| arm (phosphorylation)
Magi -> Rap1
118512362 [SRGAP] -| the complex of zip + Mlc-c group (Mlc-c, 118506951 [MYL12], 118511076 [MYL12], 118503007 [MYL9])
the complex of WASp + Pak/Pak3/mbt -> 118502962 [ACTB_G1] group (118502962 [ACTB_G1], 118502963 [ACTB_G1], 118503557 [ACTB_G1], 118503558 [ACTB_G1], 118503559 [ACTB_G1], 118503560 [ACTB_G1], 118505170 [ACTB_G1], 118505225 [ACTB_G1], 118509720 [ACTB_G1], 118517162 [ACTB_G1])
cora --- alpha-Spec
Cdc42 -> IRSp53
IRSp53 -> 118502962 [ACTB_G1] group (indirect effect)
Pax -| Arf51F
Arf51F -> RhoL group
Lar --- Lar
Lar -> Liprin-alpha; CASK
Liprin-alpha -> Grip
118506209 [NPHS1]/118506270 [NPHS1] --- 118506209 [NPHS1]/118506270 [NPHS1]; 118506634 [KIRREL]/118506652 [KIRREL]
118506634 [KIRREL]/118506652 [KIRREL] -> pyd; dock; the complex of baz + par-6 + aPKC; CASK
dock -> WASp (indirect effect)
WASp -> Arpc5 group (Arpc5, Arpc4, Arpc3A, Arpc1, Arp3, Arp2, Arpc2, 118515319 [ARPC1A_B]) (indirect effect)
Arpc5 group -> 118502962 [ACTB_G1] group
pyd -> Magi (indirect effect)
Magi -> 118502962 [ACTB_G1] group
118506209 [NPHS1]/118506270 [NPHS1] -> pyd; dock; the complex of baz + par-6 + aPKC
118506634 [KIRREL]/118506652 [KIRREL] --- 118506209 [NPHS1]/118506270 [NPHS1]; 118506634 [KIRREL]/118506652 [KIRREL]
Rho1 group (Rho1, RhoL, Mtl, Rac1, 118509489 [RAC1]) -> Pax; 118504535 [MYLK]/118506138 [MYLK]/118509809 [MYLK] (indirect effect)
Rho1 group -> Actn
Actn --- 118502962 [ACTB_G1] group
118503099 [PRKCA] -> 118504036 [P38]; bsk/118510751 [JNK]; rl (indirect effect)
Dok -> vap (indirect effect)
cno -> smash; Actn; 118513600 [SORBS1]/118517282 [SORBS1]; Vinc; Cdc42
smash -> 118502962 [ACTB_G1] group
Actn -> 118502962 [ACTB_G1] group
118513600 [SORBS1]/118517282 [SORBS1] -> 118502962 [ACTB_G1] group
Vinc -> 118502962 [ACTB_G1] group
CASK -> 118502962 [ACTB_G1] group (indirect effect)
vari -> 118502962 [ACTB_G1] group (indirect effect)
sl -> Calcium cation (indirect effect)
sl -> rl (indirect effect)
cora -> 118502962 [ACTB_G1] group (indirect effect)
drk -> Pi3K21B/Pi3K92E (indirect effect)
Pi3K21B/Pi3K92E -> Akt (indirect effect)
Vav -> sl (indirect effect)
Pi3K21B/Pi3K92E -> Pdk1 (indirect effect)
Pdk1 -> Akt (indirect effect)

Genes
118507656: neuroglian isoform X1 [K06756]
118506675: ankyrin-2 isoform X1 [K09255]
118509040: ankyrin-3 isoform X1 [K09255]
alpha-Spec (118508850): LOW QUALITY PROTEIN: spectrin alpha chain [K06114]
kst (118506329): spectrin beta chain, non-erythrocytic 1 isoform X1 [K06115]
beta-Spec (118507229): spectrin beta chain isoform X1 [K06115]
118502962: actin-87E [K05692]
118502963: actin-3, muscle-specific-like [K05692]
118503557: actin, muscle-type A2-like [K05692]
118503558: actin-1-like [K05692]
118503559: actin, indirect flight muscle-like [K05692]
118503560: actin-1 [K05692]
118505170: actin-5C [K05692]
118505225: actin, muscle-type A2-like [K05692]
118509720: actin, muscle [K05692]
118517162: actin-like [K05692]
PlexA (118509647): plexin-A2 isoform X1 [K06820]
118505310: tubulin alpha-1 chain [K07374]
118506188: tubulin alpha chain-like [K07374]
118506962: tubulin alpha-8 chain-like isoform X1 [K07374]
118507948: tubulin alpha-1 chain-like [K07374]
118507949: tubulin alpha-1 chain-like [K07374]
118511372: tubulin alpha-8 chain-like [K07374]
118511382: tubulin alpha-8 chain-like [K07374]
betaTub60D (118506025): tubulin beta-3 chain isoform X1 [K07375]
118507281: tubulin beta-1 chain [K07375]
118511892: tubulin beta chain-like [K07375]
118511962: tubulin beta chain-like isoform X1 [K07375]
118512454: tubulin beta chain-like [K07375]
Cad96Ca (118505882): tyrosine kinase receptor Cad96Ca [K04362; EC 2.7.10.1]
cora (118504049): protein 4.1 homolog isoform X1 [K23961]
Fas2 (118505770): fasciclin-2 isoform X1 [K06491]
Appl (118504304): amyloid-beta-like protein isoform X1 [K04520]
Nrx-IV (118512145): neurexin-4 isoform X1 [K07380]
shaker (118507132): potassium voltage-gated channel protein Shaker isoform X1 [K04874]
118506550: dynein light chain 1, cytoplasmic isoform X1 [K10418]
118506743: netrin-A-like isoform X1 [K06843]
118506747: netrin-B-like [K06843]
Src64B (118509835): tyrosine-protein kinase Src64B [K05704; EC 2.7.10.2]
Rho1 (118511549): ras-like GTP-binding protein Rho1 isoform X1 [K04513]
Pak (118502355): serine/threonine-protein kinase ste20 isoform X1 [K04409; EC 2.7.11.1]
Pak3 (118507708): serine/threonine-protein kinase PAK 1 [K04409; EC 2.7.11.1]
Cdc42 (118508371): cdc42 homolog [K04393]
RhoL (118505415): ras-like GTP-binding protein RhoL [K04392]
Mtl (118505589): ras-related C3 botulinum toxin substrate 1 [K04392]
Rac1 (118509124): ras-related protein Rac1 [K04392]
118509489: ras-like GTP-binding protein RhoL [K04392]
sl (118504266): 1-phosphatidylinositol 4,5-bisphosphate phosphodiesterase gamma-1 [K01116; EC 3.1.4.11]
118513457: netrin receptor unc-5-like [K07521]
118514517: netrin receptor UNC5C-like isoform X1 [K07521]
118514520: LOW QUALITY PROTEIN: netrin receptor unc-5-like [K07521]
118514530: netrin receptor unc-5-like [K07521]
csw (118508352): tyrosine-protein phosphatase corkscrew isoform X1 [K07293; EC 3.1.3.48]
sli (118504804): protein slit isoform X1 [K06839]
118506207: protein sax-3-like isoform X1 [K06754]
118506315: roundabout homolog 2-like [K06754]
118508115: protein sax-3-like [K06754]
118512362: SLIT-ROBO Rho GTPase-activating protein 1-like isoform X1 [K07526]
Abl (118511821): tyrosine-protein kinase Abl isoform X1 [K06619; EC 2.7.10.2]
Akt (118504543): RAC serine/threonine-protein kinase [K04456; EC 2.7.11.1]
sgg (118506332): protein kinase shaggy isoform X1 [K03083; EC 2.7.11.26]
arm (118515568): armadillo segment polarity protein isoform X1 [K02105]
118504071: CDK5 and ABL1 enzyme substrate 2 [K28621]
118506209: nephrin-like isoform X1 [K24496]
118506270: nephrin-like isoform X1 [K24496]
WASp (118507674): neural Wiskott-Aldrich syndrome protein isoform X1 [K23612]
mbt (118507209): serine/threonine-protein kinase PAK mbt [K05736; EC 2.7.11.1]
zip (118512169): myosin heavy chain, non-muscle isoform X1 [K10352]
118503007: myosin regulatory light chain 2, smooth muscle minor isoform [K12755]
118506951: myosin regulatory light chain sqh-like [K12757]
118511076: myosin regulatory light chain sqh [K12757]
Mlc-c (118514007): myosin-2 essential light chain isoform X1 [K12751]
IRSp53 (118506516): uncharacterized protein LOC118506516 [K05627]
Pax (118511688): leupaxin isoform X1 [K05760]
Arf51F (118512692): ADP-ribosylation factor 6 [K07941]
118506634: irregular chiasm C-roughest protein-like [K25874]
118506652: irregular chiasm C-roughest protein-like isoform X1 [K25874]
pyd (118505788): tight junction protein ZO-1 isoform X1 [K05701]
Magi (118508149): membrane-associated guanylate kinase, WW and PDZ domain-containing protein 2 [K05631]
dock (118511108): cytoplasmic protein NCK1 [K19862]
Arp2 (118517085): actin-related protein 2 isoform X1 [K17260]
Arp3 (118509710): actin-related protein 3 [K18584]
Arpc1 (118509850): actin-related protein 2/3 complex subunit 1A-B [K05757]
118515319: actin-related protein 2/3 complex subunit 1A-B-like [K05757]
Arpc2 (118514566): probable actin-related protein 2/3 complex subunit 2 [K05758]
Arpc3A (118505119): actin-related protein 2/3 complex subunit 3 [K05756]
Arpc4 (118507628): actin-related protein 2/3 complex subunit 4 [K05755]
Arpc5 (118513516): actin-related protein 2/3 complex subunit 5-C [K05754]
baz (118507395): uncharacterized protein LOC118507395 isoform X1 [K04237]
par-6 (118506016): partitioning defective 6 homolog beta [K06093]
aPKC (118503859): atypical protein kinase C isoform X1 [K06069; EC 2.7.11.13]
CASK (118505168): peripheral plasma membrane protein CASK isoform X1 [K06103; EC 2.7.11.1]
118503099: protein kinase C, brain isozyme-like isoform X1 [K02677; EC 2.7.11.13]
118504036: mitogen-activated protein kinase p38b-like isoform X1 [K04441; EC 2.7.11.24]
bsk (118510750): stress-activated protein kinase JNK isoform X1 [K04440; EC 2.7.11.24]
118510751: stress-activated protein kinase JNK-like isoform X1 [K04440; EC 2.7.11.24]
rl (118512570): mitogen-activated protein kinase 1 [K04371; EC 2.7.11.24]
118504535: myosin light chain kinase, smooth muscle-like [K00907; EC 2.7.11.18]
118506138: MAP/microtubule affinity-regulating kinase 3 isoform X1 [K00907; EC 2.7.11.18]
118509809: myosin light chain kinase 2, skeletal/cardiac muscle-like isoform X1 [K00907; EC 2.7.11.18]
Actn (118505173): alpha-actinin, sarcomeric isoform X1 [K05699]
Dok (118506133): docking protein 1 isoform X1 [K20234]
vap (118505040): ras GTPase-activating protein 1 [K04352]
Pi3K92E (118508927): phosphatidylinositol 4,5-bisphosphate 3-kinase catalytic subunit beta isoform [K00922; EC 2.7.1.153]
Pi3K21B (118512835): uncharacterized protein LOC118512835 isoform X1 [K02649]
drk (118505994): growth factor receptor-bound protein 2 [K04364]
Pdk1 (118505196): 3-phosphoinositide-dependent protein kinase 1 [K06276; EC 2.7.11.1]
mys (118504575): integrin beta-PS isoform X1 [K05719]
cno (118505300): afadin isoform X1 [K05702]
PDZ-GEF (118514633): rap guanine nucleotide exchange factor 6 isoform X1 [K08018]
Rap1 (118506649): ras-related protein Rap1 [K04353]
Lar (118511175): tyrosine-protein phosphatase Lar isoform X1 [K05695; EC 3.1.3.48]
118503178: neuroligin-4, X-linked-like [K07378]
Nlg3 (118506312): neuroligin 4-like [K07378]
Liprin-alpha (118505154): liprin-alpha-1 isoform X1 [K26226]
Grip (118506528): glutamate receptor-interacting protein 2 [K20251]
mim (118512906): putative mediator of RNA polymerase II transcription subunit 26 isoform X1 [K20128]
smash (118505153): uncharacterized protein CG43427 [K06084]
118513600: uncharacterized protein LOC118513600 isoform X1 [K06086]
118517282: uncharacterized protein LOC118517282 [K06086]
Vinc (118512161): vinculin isoform X1 [K05700]
vari (118509150): MAGUK p55 subfamily member 6 isoform X1 [K28619]
Vav (118510957): protein vav isoform X1 [K05730]
Arr2 (118509473): arrestin homolog [K13805]
118507761: dual specificity mitogen-activated protein kinase kinase dSOR1-like isoform X1 [K04368; EC 2.7.12.2]
118517187: dual specificity mitogen-activated protein kinase kinase dSOR1-like isoform X1 [K04368; EC 2.7.12.2]
Traf6 (118503584): TNF receptor-associated factor 3 [K03175; EC 2.3.2.27]

This pathway is IgSF CAM signaling - Anopheles stephensi (Asian malaria mosquito).
KEGG pathway aste04517
